Organism: Allobogoriella caseilytica. Proteins placed by automatic annotation (unreviewed entries).

Sub-pathway: UDP-N-acetyl-alpha-D-glucosamine from N-acetyl-alpha-D-glucosamine 1-phosphate
Step 1 of 1: UDP-N-acetylglucosamine diphosphorylase (EC 2.7.7.23); glucosamine-1-phosphate N-acetyltransferase (EC 2.3.1.157). Genes: glmU (EDD31_0589, A0A3N2BAD3)
  N-acetyl-alpha-D-glucosamine 1-phosphate + UTP + H(+) = UDP-N-acetyl-alpha-D-glucosamine + diphosphate [RHEA:13509]
  alpha-D-glucosamine 1-phosphate + acetyl-CoA = N-acetyl-alpha-D-glucosamine 1-phosphate + CoA + H(+) [RHEA:13725]

Pathway: UDP-N-acetyl-alpha-D-glucosamine biosynthesis (nucleotide-sugar biosynthesis) in Allobogoriella caseilytica.
